One subsystem of EMBL GEMs Simplicispira psychrophila DSM 11588, a genome-scale metabolic model of Simplicispira psychrophila DSM 11588: 136 reactions and 119 genes.
The model file names no subsystems; reactions are grouped by the subsystem or pathway that their identifiers have in BiGG, VMH, KEGG or MetaCyc, so a group may be only a fragment of its pathway.

reaction | equation | compartment | EC | gene rule | PMID
4-amino-4-deoxychorismate synthase | Chorismate + L-Glutamine -> 4-amino-4-deoxychorismate + L-Glutamate | cytosol | 2.6.1.85 | WP_037472320.1 | -
4-aminobenzoate synthase | 4-amino-4-deoxychorismate -> 4-Aminobenzoate + H+ + Pyruvate | cytosol | 4.1.3.38 | WP_037472320.1 or WP_051603032.1 | -
1-deoxy-D-xylulose 5-phosphate synthase | Glyceraldehyde 3-phosphate + H+ + Pyruvate -> CO2 + 1-deoxy-D-xylulose 5-phosphate | cytosol | 2.2.1.7 | WP_027995693.1 | -
1-deoxy-D-xylulose reductoisomerase | 1-deoxy-D-xylulose 5-phosphate + H+ + NADPH -> 2-C-methyl-D-erythritol 4-phosphate + NADP+ | cytosol | 1.1.1.267 | WP_037472783.1 | -
2-C-methyl-D-erythritol 4-phosphate cytidylyltransferase | 2-C-methyl-D-erythritol 4-phosphate + CTP + H+ -> 4-(cytidine 5'-diphospho)-2-C-methyl-D-erythritol + Diphosphate | cytosol | 2.7.7.60 | WP_084153863.1 | -
4-(cytidine 5'-diphospho)-2-C-methyl-D-erythritol kinase | 4-(cytidine 5'-diphospho)-2-C-methyl-D-erythritol + ATP -> 2-phospho-4-(cytidine 5'-diphospho)-2-C-methyl-D-erythritol + ADP + H+ | cytosol | 2.7.1.148 | WP_027996837.1 | -
2-C-methyl-D-erythritol 2,4-cyclodiphosphate synthase | 2-phospho-4-(cytidine 5'-diphospho)-2-C-methyl-D-erythritol -> 2-C-methyl-D-erythritol 2,4-cyclodiphosphate + CMP | cytosol | 4.6.1.12 | WP_027995922.1 | -
2C-methyl-D-erythritol 2,4 cyclodiphosphate dehydratase | 2-C-methyl-D-erythritol 2,4-cyclodiphosphate + NADH -> 1-hydroxy-2-methyl-2-(E)-butenyl 4-diphosphate + H2O + NAD+ | cytosol | - | WP_084153835.1 | -
1-hydroxy-2-methyl-2-(E)-butenyl 4-diphosphate reductase (dmpp) | H+ + 1-hydroxy-2-methyl-2-(E)-butenyl 4-diphosphate + NADH -> Dimethylallyl diphosphate + H2O + NAD+ | cytosol | 1.17.1.2 | WP_027995192.1 or WP_027995994.1 | -
Dimethylallyltranstransferase | Dimethylallyl diphosphate + Isopentenyl diphosphate -> Geranyl diphosphate + Diphosphate | cytosol | 2.5.1.1 | WP_027995692.1 | -
Geranyltranstransferase | Geranyl diphosphate + Isopentenyl diphosphate -> Farnesyl diphosphate + Diphosphate | cytosol | 2.5.1.10 | WP_027995692.1 or WP_027996883.1 | -
Heme O synthase | Farnesyl diphosphate + H2O + Protoheme -> Heme O + Diphosphate | cytosol | 2.5.1.- | WP_027995351.1 | -
Octaprenyl pyrophosphate synthase | Farnesyl diphosphate + 5 Isopentenyl diphosphate -> All-trans-Octaprenyl diphosphate + 5 Diphosphate | cytosol | 2.5.1.90 | WP_027995567.1 | -
1,4-dihydroxy-2-naphthoate octaprenyltransferase | 1,4-Dihydroxy-2-naphthoate + All-trans-Octaprenyl diphosphate -> 2-Demethylmenaquinone 8 + CO2 + H+ + Diphosphate | cytosol | - | - | -
S-adenosylmethione:2-demethylmenaquinone methyltransferase | 2-Demethylmenaquinone 8 + S-Adenosyl-L-methionine -> S-Adenosyl-L-homocysteine + H+ + Menaquinone 8 | cytosol | - | WP_027996860.1 or WP_084153872.1 | -
L-aspartate oxidase | L-Aspartate + Menaquinone 8 -> H+ + Iminoaspartate + Menaquinol 8 | cytosol | - | WP_027995167.1 | -
Quinolinate synthase | Dihydroxyacetone phosphate + Iminoaspartate -> 2 H2O + Phosphate + Quinolinate | cytosol | 2.5.1.72 | WP_027995308.1 | -
Nicotinate-nucleotide diphosphorylase (carboxylating) | 2 H+ + 5-Phospho-alpha-D-ribose 1-diphosphate + Quinolinate -> CO2 + Nicotinate D-ribonucleotide + Diphosphate | cytosol | 2.4.2.19 | WP_027995307.1 | -
Hydroxybenzoate octaprenyltransferase | 4-Hydroxybenzoate + All-trans-Octaprenyl diphosphate -> 3-Octaprenyl-4-hydroxybenzoate + Diphosphate | cytosol | 2.5.1.39 | WP_027996681.1 | -
Octaprenyl-hydroxybenzoate decarboxylase | 3-Octaprenyl-4-hydroxybenzoate + H+ -> 2-Octaprenylphenol + CO2 | cytosol | 4.1.1.98 | WP_027996715.1 or WP_027996717.1 or (WP_027996715.1 and WP_027996717.1) | -
2-Octaprenylphenol hydroxylase | 2-Octaprenylphenol + 0.5 O2 -> 2-Octaprenyl-6-hydroxyphenol | cytosol | - | WP_027996858.1 | -
Undecaprenyl diphosphate synthase | Farnesyl diphosphate + 8 Isopentenyl diphosphate -> 8 Diphosphate + Undecaprenyl diphosphate | cytosol | 2.5.1, 2.5.1.31, 2.5.1. | WP_027996097.1 | -
1-hydroxy-2-methyl-2-(E)-butenyl 4-diphosphate reductase (ipdp) | H+ + 1-hydroxy-2-methyl-2-(E)-butenyl 4-diphosphate + NADH -> H2O + Isopentenyl diphosphate + NAD+ | cytosol | 1.17.1.2 | WP_027995192.1 or WP_027995994.1 | -
Pyridoxine 5'-phosphate synthase | 1-deoxy-D-xylulose 5-phosphate + NAD+ + O-Phospho-4-hydroxy-L-threonine -> CO2 + H+ + 2 H2O + NADH + Pyridoxine 5'-phosphate + Phosphate | cytosol | - | WP_027995549.1 and WP_037472300.1 | -
Pyridoxine 5'-phosphate oxidase | O2 + Pyridoxine 5'-phosphate -> Hydrogen peroxide + Pyridoxal 5'-phosphate | cytosol | 1.4.3.5 | WP_027995131.1 or WP_027996089.1 | -
D-alanine transaminase | D-Alanine + Pyridoxal 5'-phosphate -> Pyridoxamine 5'-phosphate + Pyruvate | cytosol | - | WP_027996083.1 | -
Hypothetical enyme | H2O + Pyridoxamine 5'-phosphate -> Phosphate + Pyridoxamine | cytosol | 3.1.3.74 | - | -
Pyridoxamine 5'-phosphate oxidase | H2O + O2 + Pyridoxamine 5'-phosphate -> Hydrogen peroxide + Ammonium + Pyridoxal 5'-phosphate | cytosol | 1.4.3.5 | WP_027995131.1 or WP_027996089.1 | -
Alanine transaminase | L-Alanine + Pyridoxal 5'-phosphate -> Pyridoxamine 5'-phosphate + Pyruvate | cytosol | - | WP_027996083.1 | -
Thiazole phosphate synthesis | ATP + L-Cysteine + 1-deoxy-D-xylulose 5-phosphate + L-Tyrosine -> 4-Methyl-5-(2-phosphoethyl)-thiazole + L-Alanine + AMP + CO2 + H+ + H2O + Diphosphate + 4-Hydroxy-benzyl alcohol | cytosol | - | WP_027994505.1 or WP_027996138.1 | -
Thiamine-phosphate diphosphorylase | 2-Methyl-4-amino-5-hydroxymethylpyrimidine diphosphate + 4-Methyl-5-(2-phosphoethyl)-thiazole + H+ -> Diphosphate + Thiamin monophosphate | cytosol | 2.5.1.3 | WP_027996137.1 or WP_051603191.1 | -
Thiamine-phosphate kinase | ATP + Thiamin monophosphate -> ADP + Thiamine diphosphate | cytosol | 2.7.4.16 | WP_027994505.1 | -
Thiamin pyrophosphatase | H2O + Thiamine diphosphate -> H+ + Phosphate + Thiamin monophosphate | cytosol | 3.6.1.15 | WP_037473051.1 | -
Dihydrofolate synthase | ATP + Dihydropteroate + L-Glutamate -> ADP + 7,8-Dihydrofolate + H+ + Phosphate | cytosol | 6.3.2.17 | WP_027995968.1 | -
Dihydrofolate reductase | 7,8-Dihydrofolate + H+ + NADPH <-> NADP+ + 5,6,7,8-Tetrahydrofolate | cytosol | 1.5.1.3 | WP_027996065.1 | -
Gamma-glutamylcysteine synthetase | ATP + L-Cysteine + L-Glutamate -> ADP + Gamma-L-Glutamyl-L-cysteine + H+ + Phosphate | cytosol | 6.3.2.2 | WP_027995852.1 | -
Glutathione synthetase | ATP + Gamma-L-Glutamyl-L-cysteine + Glycine -> ADP + Reduced glutathione + H+ + Phosphate | cytosol | 6.3.2.3 | WP_027996562.1 | -
Formaldehyde glutathione ligase (spontaneous) | Formaldehyde + Reduced glutathione <-> Hydroxymethylglutathione | cytosol | 4.4.1.22 | none (spontaneous) | -
Formaldehyde dehydrogenase | Hydroxymethylglutathione + NAD+ <-> S-Formylglutathione + H+ + NADH | cytosol | 1.1.1, 1.1.1.284 | WP_027995603.1 | -
S-Formylglutathione hydralase | S-Formylglutathione + H2O -> Formate + Reduced glutathione + H+ | cytosol | 3.1.2.12 | WP_027995602.1 | -
Glutathione oxidoreductase | Oxidized glutathione + H+ + NADPH <-> 2 Reduced glutathione + NADP+ | cytosol | 1.8.1.7 | - | -
Glutamyl-tRNA synthetase | ATP + L-Glutamate + TRNA (Glu) -> AMP + L-Glutamyl-tRNA(Glu) + Diphosphate | cytosol | 6.1.1.24 | WP_027995973.1 or WP_027996244.1 | -
Glutamyl-tRNA reductase | L-Glutamyl-tRNA(Glu) + H+ + NADPH -> L-Glutamate 1-semialdehyde + NADP+ + TRNA (Glu) | cytosol | 1.2.1.70 | WP_027995578.1 | -
Glutamate-1-semialdehyde aminotransferase | L-Glutamate 1-semialdehyde <-> 5-Amino-4-oxopentanoate | cytosol | 5.4.3.8 | WP_027995319.1 | -
Porphobilinogen synthase | 2 5-Amino-4-oxopentanoate -> H+ + 2 H2O + Porphobilinogen | cytosol | 4.2.1.24 | WP_027996760.1 | -
Hydroxymethylbilane synthase | H2O + 4 Porphobilinogen -> Hydroxymethylbilane + 4 Ammonium | cytosol | 4.3.1.8 | WP_027996171.1 | -
Uroporphyrinogen-III synthase | Hydroxymethylbilane -> H2O + Uroporphyrinogen III | cytosol | 4.2.1.75 | WP_027996172.1 | -
Uroporphyrinogen methyltransferase | 2 S-Adenosyl-L-methionine + Uroporphyrinogen III -> 2 S-Adenosyl-L-homocysteine + Dihydrosirohydrochlorin + H+ | cytosol | 2.1.1.107 | WP_027995490.1 or WP_027996173.1 | -
Sirohydrochlorin dehydrogenase (NAD) | Dihydrosirohydrochlorin + NAD+ -> H+ + NADH + Sirohydrochlorin | cytosol | 1.3.1.76 | WP_027995490.1 | -
Sirohydrochlorin ferrochelatase | Fe2+ + Sirohydrochlorin -> 3 H+ + Siroheme | cytosol | 4.99.1.4 | WP_027995490.1 | -
Uroporphyrinogen decarboxylase (uroporphyrinogen III) | 4 H+ + Uroporphyrinogen III -> 4 CO2 + Coproporphyrinogen III | cytosol | 4.1.1.37 | WP_027996204.1 | -
Coproporphyrinogen oxidase (O2 required) | Coproporphyrinogen III + 2 H+ + O2 -> 2 CO2 + 2 H2O + Protoporphyrinogen IX | cytosol | 1.3.3.3 | WP_037472894.1 | -
Protoporphyrinogen oxidase (aerobic) | 1.5 O2 + Protoporphyrinogen IX -> 3 H2O + Protoporphyrin | cytosol | 1.3.3.4 | WP_027995576.1 or WP_027996761.1 | -
Ferrochelatase | Fe2+ + Protoporphyrin -> 2 H+ + Protoheme | cytosol | 4.99.1.1 | WP_027996872.1 | -
Oxygen Independent coproporphyrinogen-III oxidase | 2 S-Adenosyl-L-methionine + Coproporphyrinogen III -> 2 CO2 + 2 5'-Deoxyadenosine + 2 L-Methionine + Protoporphyrinogen IX | cytosol | 1.3.99.22 | WP_027996212.1 or WP_027996916.1 | -
5'-deoxyadenosine nuclosidase | 5'-Deoxyadenosine + H2O -> 5'-deoxyribose + Adenine | cytosol | - | - | -
O-Phospho-4-hydroxy-L-threonine:2-oxoglutarate aminotransferase | L-Glutamate + 2-Oxo-3-hydroxy-4-phosphobutanoate <-> 2-Oxoglutarate + O-Phospho-4-hydroxy-L-threonine | cytosol | 2.6.1.52 | WP_027995998.1 | -
S-adenosylmethione:2-demthylmenaquinole methyltransferase (menaquinone 8) | 2-Demethylmenaquinol 8 + S-Adenosyl-L-methionine -> S-Adenosyl-L-homocysteine + H+ + Menaquinol 8 | cytosol | 2.1.1.163 | WP_027996860.1 | -
4-amino-2-methyl-5-phosphomethylpyrimidine synthetase | 5-amino-1-(5-phospho-D-ribosyl)imidazole + H2O -> 4-Amino-2-methyl-5-phosphomethylpyrimidine + 2 Formate + 4 H+ | cytosol | - | WP_027994286.1 | -
Phosphomethylpyrimidine kinase | 4-Amino-2-methyl-5-phosphomethylpyrimidine + ATP -> 2-Methyl-4-amino-5-hydroxymethylpyrimidine diphosphate + ADP | cytosol | 2.7.4.7 | WP_027995320.1 or WP_051603191.1 | -
2-Methyl-4-amino-5-hydroxymethylpyrimidine diphosphatase | 2-Methyl-4-amino-5-hydroxymethylpyrimidine diphosphate + H2O -> 4-Amino-2-methyl-5-phosphomethylpyrimidine + H+ + Phosphate | cytosol | - | WP_037473051.1 | -
4-amino-2-methyl-5-phosphomethylpyrimidine synthetase | 5-amino-1-(5-phospho-D-ribosyl)imidazole + H2O + NAD+ -> 4-Amino-2-methyl-5-phosphomethylpyrimidine + 2 Formate + 3 H+ + NADH | cytosol | - | WP_027994286.1 | -
Aspartate 1-decarboxylase | L-Aspartate + H+ -> Beta-Alanine + CO2 | cytosol | 4.1.1.15 | WP_027995166.1 or WP_084153847.1 | -
Pantothenate synthase | Beta-Alanine + ATP + (R)-Pantoate -> AMP + H+ + (R)-Pantothenate + Diphosphate | cytosol | 6.3.2.1 | WP_027995305.1 | -
Pantothenate kinase | ATP + (R)-Pantothenate -> D-4'-Phosphopantothenate + ADP + H+ | cytosol | 2.7.1.33 | WP_027995472.1 | -
Phosphopantothenate-cysteine ligase | D-4'-Phosphopantothenate + CTP + L-Cysteine -> N-((R)-4-Phosphopantothenoyl)-L-cysteine + CMP + H+ + Diphosphate | cytosol | 6.3.2.5 | WP_027996616.1 | -
Phosphopantothenoylcysteine decarboxylase | N-((R)-4-Phosphopantothenoyl)-L-cysteine + H+ -> CO2 + Pantetheine 4'-phosphate | cytosol | 4.1.1.36 | WP_027996616.1 | -
Pantetheine-phosphate adenylyltransferase | ATP + H+ + Pantetheine 4'-phosphate -> Dephospho-CoA + Diphosphate | cytosol | 2.7.7.3 | WP_027995584.1 | -
Dephospho-CoA kinase | ATP + Dephospho-CoA -> ADP + CoA + H+ | cytosol | 2.7.1.24 | WP_027995563.1 | -
L-aspartate oxidase | L-Aspartate + Ubiquinone-8 -> H+ + Iminoaspartate + Ubiquinol-8 | cytosol | - | WP_027995167.1 | -
L-aspartate oxidase | L-Aspartate + Fumarate -> H+ + Iminoaspartate + Succinate | cytosol | 1.5.99 | WP_027995167.1 | -
L-aspartate oxidase | L-Aspartate + O2 -> H+ + Hydrogen peroxide + Iminoaspartate | cytosol | 1.4.3.16 | WP_027995167.1 | -
Biotin synthase (ala-L producing) | L-Cysteine + Dethiobiotin -> L-Alanine + Biotin + 2 H+ | cytosol | - | WP_027995116.1 | -
Biotin synthase | Dethiobiotin + 2 Sulfur <-> Biotin + Hydrogen sulfide | cytosol | 2.8.1.6 | - | -
Biotin synthase | S-Adenosyl-L-methionine + Dethiobiotin + Sulfur -> Biotin + 5'-Deoxyadenosine + H+ + L-Methionine | cytosol | 2.8.1.6 | WP_027995116.1 | -
Cobinamide adenyltransferase | ATP + Cobinamide + H+ <-> Adenosyl cobinamide + Inorganic triphosphate | cytosol | 2.5.1.17 | WP_027995882.1 | -
Cob(I)alamin adenosyltransferase | ATP + Cob(I)alamin + H+ <-> Adenosylcobalamin + Inorganic triphosphate | cytosol | 2.5.1.17 | WP_027995882.1 | -
Cobinamide adenyltransferase | ATP + Cobinamide + H2O -> Adenosyl cobinamide + Phosphate + Diphosphate | cytosol | - | WP_027995882.1 | -
Cob(I)alamin adenosyltransferase | ATP + Cob(I)alamin + H2O -> Adenosylcobalamin + Phosphate + Diphosphate | cytosol | 2.5.1.17 | WP_027995882.1 | -
Cyclic pyranopterin monophosphate synthase | GTP + H2O -> Cyclic pyranopterin monophosphate + Diphosphate | cytosol | 4.1.99.18 | WP_027994762.1 and WP_027995957.1 | -
Molybdopterin synthase | Cyclic pyranopterin monophosphate + Cu2+ + 2 MoaD Protein with thiocarboxylate -> 5 H+ + 2 MoaD Protein with carboxylate + Molybdopterin | cytosol | - | WP_027995294.1 and WP_027995298.1 | -
Molybdopterin synthase sulfurylase | ATP + H+ + MoaD Protein with carboxylate -> MoaD Protein with bound AMP + Diphosphate | cytosol | - | WP_027995592.1 | -
MoaD sulfuration (nadh, assumed) | IscS with bound sulfur + MoaD Protein with bound AMP + NADH -> AMP + IscS sulfur acceptor protein + MoaD Protein with thiocarboxylate + NAD+ | cytosol | - | WP_027994974.1 and WP_027995294.1 | -
ISC Cysteine desulfuration | L-Cysteine + IscS sulfur acceptor protein -> L-Alanine + IscS with bound sulfur | cytosol | - | WP_027994974.1 | -
ISC [2Fe-2S] regeneration | [2Fe-1S] desulfurated iron-sulfur cluster + IscS with bound sulfur + IscU scaffold protein -> 4 H+ + IscS sulfur acceptor protein + IscU with bound [2Fe-2S] cluster | cytosol | - | WP_027994974.1 and WP_027994975.1 | -
ISC [2Fe-2S] Synthesis II | FADH2 + 2 Fe2+ + 2 IscS with bound sulfur + IscU with bound [2Fe-2S] cluster -> FAD + 6 H+ + 2 IscS sulfur acceptor protein + IscU with two bound [2Fe-2S] clusters | cytosol | - | WP_027994361.1 and WP_027994974.1 and WP_027994975.1 | -
ISC [4Fe-4S] Reduction | FADH2 + 2 H+ + IscU with two bound [2Fe-2S] clusters -> FAD + IscU with bound [4Fe-4S] cluster | cytosol | - | WP_027994975.1 | -
ISC [4Fe-4S] Transfer | 4 H+ + IscU with bound [4Fe-4S] cluster -> [4Fe-4S] iron-sulfur cluster + IscU scaffold protein | cytosol | - | WP_027994975.1 and WP_027994976.1 | -
Iron-sulfur cluster damage (peroxide, spontaneous) | 2 [4Fe-4S] iron-sulfur cluster + 2 H+ + Hydrogen peroxide -> 2 [3Fe-4S] damaged iron-sulfur cluster + 2 Fe3+ + 2 H2O | cytosol | - | none (spontaneous) | -
Iron-sulfur cluster repair | [3Fe-4S] damaged iron-sulfur cluster + Fe2+ -> [4Fe-4S] iron-sulfur cluster | cytosol | - | WP_027995914.1 | -
Lipoate synthase | [4Fe-4S] iron-sulfur cluster + 2 S-Adenosyl-L-methionine + H+ + NAD+ + Octanoate (protein bound) -> [2Fe-2S] iron-sulfur cluster + 2 5'-Deoxyadenosine + 2 Fe2+ + Lipoate (protein bound) + 2 L-Methionine + NADH | cytosol | - | WP_027997042.1 | -
Biotin synthase | [2Fe-2S] iron-sulfur cluster + S-Adenosyl-L-methionine + Dethiobiotin -> [2Fe-1S] desulfurated iron-sulfur cluster + Biotin + 5'-Deoxyadenosine + H+ + L-Methionine | cytosol | - | WP_027995116.1 | -
Fe(III) reduction | FADH2 + 2 Fe3+ -> FAD + 2 Fe2+ + 2 H+ | cytosol | - | WP_027995156.1 | -
ISC [2Fe-2S] Transfer | 4 H+ + IscU with bound [2Fe-2S] cluster -> [2Fe-2S] iron-sulfur cluster + IscU scaffold protein | cytosol | - | WP_027994975.1 and WP_027994976.1 | -
Molybdopterin adenylyltransferase | ATP + H+ + Molybdopterin -> Adenylated molybdopterin + Diphosphate | cytosol | 2.7.7.75 | WP_027996053.1 or WP_051603145.1 | -
Bis-molybdenum cofactor synthase | Molybdenum cofactor + Adenylated molybdopterin -> AMP + Bis-molybdenum cofactor + Cu2+ | cytosol | - | WP_027995955.1 | -
Bis-molybdopterin guanine dinucleotide synthase (single GDP) | Bis-molybdenum cofactor + GTP + H+ -> Bis-molybdopterin mono-guanine dinucleotide + Diphosphate | cytosol | - | WP_027995292.1 or WP_027995956.1 or (WP_027995292.1 and WP_027995956.1) | -
Bis-molybdopterin guanine dinucleotide synthase | Bis-molybdopterin mono-guanine dinucleotide + GTP + H+ -> Bis-molybdopterin guanine dinucleotide + Diphosphate | cytosol | - | WP_027995292.1 or WP_027995956.1 or (WP_027995292.1 and WP_027995956.1) | -
Molybdenum cofactor synthase | 2 H+ + Molybdate + Adenylated molybdopterin -> AMP + Cu2+ + H2O + Molybdenum cofactor | cytosol | - | WP_027995955.1 | -
3,4-Dihydroxy-2-butanone-4-phosphate synthase | D-Ribulose 5-phosphate -> 3,4-dihydroxy-2-butanone 4-phosphate + Formate + H+ | cytosol | 4.1.99.12 | WP_027995624.1 | -
Riboflavin synthase | 4-(1-D-Ribitylamino)-5-aminouracil + 3,4-dihydroxy-2-butanone 4-phosphate -> 6,7-Dimethyl-8-(1-D-ribityl)lumazine + 2 H2O + Phosphate | cytosol | 2.5.1.78 | WP_027995623.1 | -
Riboflavin synthase | 2 6,7-Dimethyl-8-(1-D-ribityl)lumazine -> 4-(1-D-Ribitylamino)-5-aminouracil + Riboflavin | cytosol | 2.5.1.9 | WP_027995623.1 or WP_037472599.1 | -
Flavin reductase | H+ + NADPH + Riboflavin -> NADP+ + Reduced riboflavin | cytosol | 1.5.1.41 | WP_027995156.1 | -
Flavin reductase (NAD) | H+ + NADH + Riboflavin -> NAD+ + Reduced riboflavin | cytosol | 1.5.1.41 | WP_027995156.1 | -
Riboflavin kinase | ATP + Riboflavin -> ADP + FMN + H+ | cytosol | 2.7.1.26 | WP_027995488.1 or WP_027995653.1 | -
FMN adenylyltransferase | ATP + FMN + H+ -> FAD + Diphosphate | cytosol | 2.7.7.2 | WP_027995653.1 | -
FMN reductase | FMN + H+ + NADH -> Reduced FMN + NAD+ | cytosol | 1.5.1.42 | WP_027995156.1 or WP_027995865.1 or WP_027996143.1 | -
FMN reductase | FMN + H+ + NADPH -> Reduced FMN + NADP+ | cytosol | 1.5.1.39 | WP_027995156.1 or WP_027995865.1 | -
Erythrose 4-phosphate dehydrogenase | D-Erythrose 4-phosphate + H2O + NAD+ <-> 4-Phospho-D-erythronate + 2 H+ + NADH | cytosol | 1.2.1.72 | WP_027994616.1 | -
Erythronate 4-phosphate (4per) dehydrogenase | 4-Phospho-D-erythronate + NAD+ <-> H+ + NADH + 2-Oxo-3-hydroxy-4-phosphobutanoate | cytosol | 1.1.1.290 | - | -
FAD reductase | FAD + H+ + NADH -> FADH2 + NAD+ | cytosol | 1.5.1.45 | WP_027995156.1 or WP_084153943.1 | -
GDP diphosphokinase | ATP + GDP -> AMP + H+ + Guanosine 3',5'-bis(diphosphate) | cytosol | 2.7.6.5 | WP_027995934.1 or WP_027996220.1 | -
Guanosine-3',5'-bis(diphosphate) 3'-diphosphatase | H2O + Guanosine 3',5'-bis(diphosphate) -> GDP + Diphosphate | cytosol | 3.1.7.2 | WP_027996220.1 | -
Glutathione hydralase (periplasmic) | Reduced glutathione + H2O -> Cys-Gly + L-Glutamate | periplasm | 3.4.19, 3.4.19.13 | WP_084153859.1 | -
GTP cyclohydrolase I | GTP + H2O -> 2-Amino-4-hydroxy-6-(erythro-1,2,3-trihydroxypropyl)dihydropteridine triphosphate + Formate + H+ | cytosol | 3.5.4.16 | WP_027996850.1 | -
Dihydroneopterin triphosphate pyrophosphatase | 2-Amino-4-hydroxy-6-(erythro-1,2,3-trihydroxypropyl)dihydropteridine triphosphate + H2O -> Dihydroneopterin monophosphate + H+ + Diphosphate | cytosol | 3.6.1.67 | WP_027994952.1 or WP_027995560.1 or WP_027996853.1 or WP_037472110.1 or WP_051603126.1 or WP_051603178.1 | -
Dihydroneopterin monophosphate dephosphorylase | Dihydroneopterin monophosphate + H2O -> Dihydroneopterin + Phosphate | cytosol | 3.6.1.- | WP_027994952.1 or WP_037472110.1 or WP_051603126.1 or WP_051603178.1 or WP_084153923.1 | -
GTP cyclohydrolase II (25drapp) | GTP + 3 H2O -> 2,5-Diamino-6-(ribosylamino)-4-(3H)-pyrimidinone 5'-phosphate + Formate + 2 H+ + Diphosphate | cytosol | 3.5.4.25 | WP_027995624.1 | -
Diaminohydroxyphosphoribosylaminopryrimidine deaminase (25drapp) | 2,5-Diamino-6-(ribosylamino)-4-(3H)-pyrimidinone 5'-phosphate + H+ + H2O -> 5-Amino-6-(5'-phosphoribosylamino)uracil + Ammonium | cytosol | 3.5.4.26 | WP_027995763.1 | -
5-amino-6-(5-phosphoribosylamino)uracil reductase | 5-Amino-6-(5'-phosphoribosylamino)uracil + H+ + NADPH -> 5-Amino-6-(5'-phosphoribitylamino)uracil + NADP+ | cytosol | 1.1.1.193 | WP_027995763.1 | -
Pyrimidine phosphatase | 5-Amino-6-(5'-phosphoribitylamino)uracil + H2O -> 4-(1-D-Ribitylamino)-5-aminouracil + Phosphate | cytosol | 3.1.3.- | WP_027994562.1 | -
GTP diphosphokinase | ATP + GTP -> AMP + Guanosine 3'-diphosphate 5'-triphosphate + H+ | cytosol | 2.7.6.5 | WP_027995934.1 | -
Guanosine 3'-diphosphate 5'-triphosphate 3'-diphosphatase | Guanosine 3'-diphosphate 5'-triphosphate + H2O -> GTP + Diphosphate | cytosol | 3.1.7.2 | WP_027996220.1 | -
Guanosine-5'-triphosphate,3'-diphosphate diphosphatase | Guanosine 3'-diphosphate 5'-triphosphate + H2O -> H+ + Phosphate + Guanosine 3',5'-bis(diphosphate) | cytosol | 3.6.1.40 | WP_027996121.1 | -
Hydroxymethylpyrimidine kinase (ATP) | 4-Amino-5-hydroxymethyl-2-methylpyrimidine + ATP -> 4-Amino-2-methyl-5-phosphomethylpyrimidine + ADP + H+ | cytosol | 2.7.1.49 | WP_027995320.1 or WP_051603191.1 | -
Lipoyl(octanoyl) transferase | H+ + Octanoyl-ACP (n-C8:0ACP) -> Acyl carrier protein + Octanoate (protein bound) | cytosol | - | WP_027997043.1 | -
3-methyl-2-oxobutanoate hydroxymethyltransferase | 3-Methyl-2-oxobutanoate + H2O + 5,10-Methylenetetrahydrofolate -> 2-Dehydropantoate + 5,6,7,8-Tetrahydrofolate | cytosol | 2.1.2.11 | WP_027995306.1 | -
2-dehydropantoate 2-reductase | 2-Dehydropantoate + H+ + NADPH -> NADP+ + (R)-Pantoate | cytosol | 1.1.1.169 | WP_051602968.1 | -
NAD diphosphatase | H2O + NAD+ -> AMP + 2 H+ + NMN | cytosol | 3.6.1.9 | WP_027995068.1 or WP_027996183.1 | -
Nicotinamide-nucleotide adenylyltransferase | ATP + H+ + NMN -> NAD+ + Diphosphate | cytosol | 2.7.7.18 | WP_027994376.1 | -
NAD kinase | ATP + NAD+ -> ADP + H+ + NADP+ | cytosol | 2.7.1.23 | WP_027996830.1 | -
NAD synthase (nh3) | ATP + Deamino-NAD+ + Ammonium -> AMP + H+ + NAD+ + Diphosphate | cytosol | 6.3.1.5 | WP_027994928.1 | -
Nicotinic acid mononucleotide pyrophosphorylase | ATP + H2O + Nicotinate + 5-Phospho-alpha-D-ribose 1-diphosphate -> ADP + Nicotinate D-ribonucleotide + Phosphate + Diphosphate | cytosol | 6.3.4.21 | WP_027994375.1 | -
Naphthoate synthase | O-Succinylbenzoyl-CoA -> CoA + 1,4-Dihydroxy-2-naphthoate | cytosol | 4.1.3.36 | WP_027996432.1 | -
Pyridoxal kinase | ATP + Pyridoxal -> ADP + H+ + Pyridoxal 5'-phosphate | cytosol | 2.7.1.35 | - | -
Ribosylnicotinamide kinase | ATP + N Ribosylnicotinamide C11H15N2O5 -> ADP + H+ + NMN | cytosol | 2.7.1.22 | WP_051603031.1 | -

Subsystem: Cofactor and Prosthetic Group Biosynthesis